Organism: Coffea canephora
Source: MapMan bin assignment (PLAZA 5.0)

Genes assigned to this bin (3):
- Cc02_g06780
- Cc06_g20660
- Cc05_g01470

MapMan bin: Protein biosynthesis > ribosome biogenesis > large ribosomal subunit (LSU) > LSU proteome > component RPP0
Identifier: 17.1.2.1.45
Parent bin: Protein biosynthesis > ribosome biogenesis > large ribosomal subunit (LSU) > LSU proteome
